Organism: Mus musculus (translated from human by orthology)

Regulation collected from pathway and interaction resources:
Ar (Androgen receptor) regulates transcription of [this gene product] [HTRIdb; PMID 20610535]
Gata1 (Erythroid transcription factor) induces transcription of [this gene product] [ORegAnno, DoRothEA confidence D; PMID 22951020]

Target: Asic4
Identifier: Q7TNS7
Protein name: Acid-sensing ion channel 4